External stimuli response > drought > stomatal closure signalling
Beta vulgaris subsp. vulgaris, MapMan bin assignment (MapMan store resource 534)

Identifier: 26.5.1
Parent bin: External stimuli response > drought
Child terms with annotated genes: External stimuli response > drought > stomatal closure signalling > histone methylase (CAU1/PRMT5) (1); External stimuli response > drought > stomatal closure signalling > calcium sensor (CAS) (1)

External stimuli response > drought > stomatal closure signalling > histone methylase (CAU1/PRMT5) (1):
bv2_035540_ssmj

External stimuli response > drought > stomatal closure signalling > calcium sensor (CAS) (1):
- bv5_127120_xqhw
